Organism: Maribacter hydrothermalis. Proteins placed by automatic annotation (unreviewed entries).

Sub-pathway: AMP from IMP
Step 1 of 2: adenylosuccinate synthase (EC 6.3.4.4). Genes: purA (A9200_13765, A0A1B7ZDI8)
  IMP + L-aspartate + GTP = N(6)-(1,2-dicarboxyethyl)-AMP + GDP + phosphate + 2 H(+) [RHEA:15753]
Step 2 of 2: adenylosuccinate lyase (EC 4.3.2.2). Genes: A9200_03555 (A0A1B7Z7V0)
  (2S)-2-[5-amino-1-(5-phospho-beta-D-ribosyl)imidazole-4-carboxamido]succinate = 5-amino-1-(5-phospho-beta-D-ribosyl)imidazole-4-carboxamide + fumarate [RHEA:23920]
  N(6)-(1,2-dicarboxyethyl)-AMP = fumarate + AMP [RHEA:16853]

Pathway: AMP biosynthesis via de novo pathway (purine metabolism) in Maribacter hydrothermalis.
